Dorso-ventral axis formation - Acinonyx jubatus (cheetah)
KEGG pathway aju04320
Organism: Acinonyx jubatus (cheetah) (Eukaryotes > Animals > Mammals > Carnivora)
Derived from the reference map by orthology, which does not show that the pathway is active here.
Class: Organismal Systems > Development and regeneration

Interactions and regulation (reference wiring, genes placed by orthology):
- EGFR activates GRB2.
- SOS1/SOS2 binds GRB2.
- KRAS binds GRB2.
- KRAS activates BRAF.
- BRAF phosphorylates MAP2K1.
- MAP2K1 phosphorylates MAPK3/MAPK1.
- MAPK3/MAPK1 phosphorylates ETS1.
- MAPK3/MAPK1 inhibits ETV6/ETV7.

Genes:
- FMN2 (106975553): formin 2 [K02184]
- NOTCH1 (106989563): Notch 1 [K02599]
- CPEB1 (106965902): cytoplasmic polyadenylation element-binding protein 1 isoform X7 [K02602]
- CPEB4 (106975383): cytoplasmic polyadenylation element-binding protein 4 isoform X1 [K02602]
- CPEB2 (106975624): cytoplasmic polyadenylation element-binding protein 2 isoform X1 [K02602]
- ETS1 (106984369): C-ets-1 [K02678]
- SOS1 (106978987): son of sevenless [K03099]
- SOS2 (106989073): son of sevenless [K03099]
- ETV6 (106965703): transcription factor ETV6 isoform X1 [K03211]
- ETV7 (106972804): transcription factor ETV7 isoform X3 [K03211]
- EGFR (106976977): epidermal growth factor receptor isoform X1 [K04361; EC 2.7.10.1]
- GRB2 (106987795): growth factor receptor-bound protein 2 isoform X1 [K04364]
- BRAF (106970441): serine/threonine-protein kinase B-raf isoform X1 [K04365; EC 2.7.11.1]
- MAP2K1 (106980282): dual specificity mitogen-activated protein kinase kinase 1 isoform X2 [K04368; EC 2.7.12.2]
- MAPK3 (106969232): mitogen-activated protein kinase 3 isoform X2 [K04371; EC 2.7.11.24]
- MAPK1 (106990008): mitogen-activated protein kinase 1 [K04371; EC 2.7.11.24]
- KRAS (106968778): GTPase KRas isoform X1 [K07827]
- NOTCH2 (106978507): Notch 2 [K20994]
- NOTCH3 (106982902): neurogenic locus notch homolog protein 3 [K20995]
- NOTCH4 (106983489): Notch 4 [K20996]
